UGT1A7: predicted functional interactions
Reactome functional interaction network. Organism: Homo sapiens.

UGT1A7 has a predicted functional interaction (classifier score) with UGT1A1 (0.97), UGT1A10 (0.99), UGT1A3 (0.97), UGT1A4 (0.95), UGT1A6 (0.96), UGT1A8 (0.97), UGT1A9 (0.97), UGT2B7 (0.91).